Organism: Bacteroides pyogenes DSM 20611 = JCM 6294
Category: Metabolic
Propagated by homology from PW001896

Description
Curcumin is metabolized by being reduced through a NADPH dependent curcumin reductase resulting in a dihydrocurcumin. This compound is then reduced again through a NADPH-dependent dihydrocurcumin reductase resulting in a tetrahydrocurcumin. It is not know yet how this compound enters E.coli

Genes in the diagram
JCM6294_1706

Compounds and other labels in the diagram
Curcumin; Dihydrocurcumin; Hydrogen Ion; NADP; NADPH; Tetrahydrocurcumin

Pathway: Curcumin Degradation (PW482223)